# Photosynthesis > carbon dioxide-bicarbonate interconversion > beta-type carbonic anhydrase

Organism: Anthoceros agrestis
Source: MapMan bin assignment (PLAZA 5.0)

Genes assigned to this bin (2):
- AagrBONN_evm.TU.Sc2ySwM_117.164
- AagrBONN_evm.TU.Sc2ySwM_369.567

Identifier: 1.5.2
Parent bin: Photosynthesis > carbon dioxide-bicarbonate interconversion
